Glycolate biosynthesis in Rhizobium aethiopicum

Class: Organic acid metabolism. Proteins placed by automatic annotation (unreviewed entries).

Sub-pathway: glycolate from 2-phosphoglycolate
Step 1 of 1: phosphoglycolate phosphatase (EC 3.1.3.18). Genes: GGD53_005439 (A0A7W6QCZ8)
  2-phosphoglycolate + H2O = glycolate + phosphate [RHEA:14369]
